# Sulfur relay system - Methylophilus sp. TWE2
KEGG pathway meu04122
Organism: Methylophilus sp. TWE2 (Prokaryotes > Bacteria > Betaproteobacteria > Methylophilus)
Derived from the reference map by orthology, which does not show that the pathway is active here.
Class: Genetic Information Processing > Folding, sorting and degradation

Interactions and regulation (reference wiring, genes placed by orthology)
- Key: -> activation, -| inhibition, => induced expression, =| repressed expression, --- binding, -+- dissociation, ..> indirect effect, -/- lost interaction, ... state change.
- ACJ67_09325 [iscS]/ACJ67_09330 [iscS] -> ACJ67_04895 [tusA]/ACJ67_13635 [tusA]
- ACJ67_05990 [moaD] --- ACJ67_01025 [moeB]
- ACJ67_05990 [moaD] -> ACJ67_05995 [MOCS2B]
- ACJ67_09325 [iscS]/ACJ67_09330 [iscS] -> ACJ67_01025 [moeB]

Genes
- ACJ67_09325: cysteine desulfurase [K04487; EC 2.8.1.7]
- ACJ67_09330: cysteine desulfurase [K04487; EC 2.8.1.7]
- ACJ67_04895: hypothetical protein [K04085; EC 2.8.1.-]
- ACJ67_13635: preprotein translocase subunit TatC [K04085; EC 2.8.1.-]
- mnmA (ACJ67_12095): tRNA 2-thiouridylase [K00566; EC 2.8.1.13]
- ACJ67_05995: molybdenum cofactor biosynthesis protein MoaE [K03635; EC 2.8.1.12]
- ACJ67_12655: molybdenum cofactor biosynthesis protein A [K03639; EC 4.1.99.22]
- ACJ67_05990: molybdenum cofactor biosynthesis protein MoaD [K03636]
- ACJ67_01025: molybdopterin biosynthesis protein MoeB [K21029; EC 2.7.7.80]
- moaC (ACJ67_13280): molybdenum cofactor biosynthesis protein MoaC [K03637; EC 4.6.1.17]
- mogA (ACJ67_04910): molybdenum cofactor biosynthesis protein MogA [K03831; EC 2.7.7.75]
- ACJ67_13425: thiamine biosynthesis protein ThiS [K03154]
